Campylobacter jejuni CJ677CC524
===============================

Carbohydrate-active enzymes of this genome, by CAZy family (locus or protein name [GenBank protein]).
Taxonomy ID: 197
Lineage: cellular organisms; Bacteria; Pseudomonadati; Campylobacterota; Epsilonproteobacteria; Campylobacterales; Campylobacteraceae; Campylobacter
Glycoside Hydrolases (GH) in 3 proteins; GlycosylTransferases (GT) in 24 proteins; Carbohydrate Esterases (CE) in 1 proteins; Carbohydrate-Binding Modules (CBM) in 2 proteins

GH23 (1): RC30_04310 [ALW70844.1]
GH23+CBM50 (1): RC30_03390 [ALW69880.1]
GHnc (1): RC30_07285 [ALW70578.1]
GT2 (5): RC30_05825 [ALW70314.1]; RC30_06850 [ALW70501.1]; RC30_05860 [ALW70321.1]; RC30_05790 [ALW70308.1]; RC30_05755 [ALW70301.1]
GT2+CBM47 (1): RC30_06830 [ALW70499.1]
GT4 (3): RC30_05750 [ALW70300.1]; RC30_05760 [ALW70302.1]; RC30_05740 [ALW70298.1]
GT9 (2): RC30_05780 [ALW70306.1]; RC30_05865 [ALW70322.1]
GT19 (1): RC30_01440 [ALW69526.1]
GT25 (1): RC30_05845 [ALW70318.1]
GT28 (1): RC30_05315 [ALW70219.1]
GT30 (1): RC30_02235 [ALW69679.1]
GT51 (1): RC30_02770 [ALW69763.1]
GT66 (1): RC30_05745 [ALW70299.1]
GT82 (1): RC30_05840 [ALW70317.1]
GT107+GT107 (1): RC30_03510 [ALW69898.1]
GT119 (2): RC30_06535 [ALW70451.1]; RC30_05310 [ALW70218.1]
GTnc (3): RC30_05850 [ALW70319.1]; RC30_06645 [ALW70471.1]; RC30_06855 [ALW70502.1]
CE11 (1): RC30_00475 [ALW69356.1]